Pathway: Pyrimidine metabolism - Mucilaginibacter aureus
KEGG pathway maue00240
Organism: Mucilaginibacter aureus (Prokaryotes > Bacteria > Bacteroidota > Mucilaginibacter)
The steps and any description are KEGG's general ones. This genome's genes are matched to them by orthology.
Only part of this genome's gene assignments is listed here.
Class: Metabolism > Nucleotide metabolism

[Reactions]
* Uracil <=> 5,6-Dihydrouracil. 5,6-Dihydrouracil + NAD+ <=> Uracil + NADH + H+ (R00977, EC 1.3.1.1). Catalysed by dihydropyrimidine dehydrogenase (NAD+) subunit PreA: preA (ACFGVR_13840).
* Thymine <=> (R)-5,6-Dihydrothymine. (R)-5,6-Dihydrothymine + NAD+ <=> Thymine + NADH + H+ (R11026, EC 1.3.1.1). Catalysed by dihydropyrimidine dehydrogenase (NAD+) subunit PreA: preA.
* L-Glutamine => Carbamoyl phosphate. 2 ATP + L-Glutamine + HCO3- + H2O <=> 2 ADP + Orthophosphate + L-Glutamate + Carbamoyl phosphate (R00575, EC 6.3.5.5). Catalysed by carbamoyl-phosphate synthase large subunit: carB (ACFGVR_08040); carbamoyl-phosphate synthase small subunit: carA (ACFGVR_05520).
* Orotate + 5-Phospho-alpha-D-ribose 1-diphosphate <=> Orotidine 5'-phosphate. Orotidine 5'-phosphate + Diphosphate <=> Orotate + 5-Phospho-alpha-D-ribose 1-diphosphate (R01870, EC 2.4.2.10). Catalysed by orotate phosphoribosyltransferase: pyrE (ACFGVR_17815).
* Orotidine 5'-phosphate => UMP. Orotidine 5'-phosphate <=> UMP + CO2 (R00965, EC 4.1.1.23). Catalysed by orotidine-5'-phosphate decarboxylase: pyrF (ACFGVR_12030).
* dUTP => dUMP. dUTP + H2O <=> dUMP + Diphosphate (R02100, EC 3.6.1.23). Catalysed by dUTP diphosphatase: dut (ACFGVR_01890).
* UMP <=> UDP. ATP + UMP <=> ADP + UDP (R00158, EC 2.7.4.22). Catalysed by uridylate kinase: pyrH (ACFGVR_02840).
* UMP => Uridine. UMP + H2O <=> Uridine + Orthophosphate (R00963, EC 3.1.3.5). Catalysed by 5'/3'-nucleotidase: surE (ACFGVR_10850).
* dUMP => Deoxyuridine. dUMP + H2O <=> Deoxyuridine + Orthophosphate (R02102, EC 3.1.3.5). Catalysed by 5'/3'-nucleotidase: surE.
* dTMP => Thymidine. dTMP + H2O <=> Thymidine + Orthophosphate (R01569, EC 3.1.3.5). Catalysed by 5'/3'-nucleotidase: surE.
* CMP => Cytidine. CMP + H2O <=> Cytidine + Orthophosphate (R00511, EC 3.1.3.5). Catalysed by 5'/3'-nucleotidase: surE.
* CMP <=> CDP. ATP + CMP <=> ADP + CDP (R00512, EC 2.7.4.25). Catalysed by CMP/dCMP kinase: cmk (ACFGVR_22200).
* dCMP => Deoxycytidine. dCMP + H2O <=> Deoxycytidine + Orthophosphate (R01664, EC 3.1.3.5). Catalysed by 5'/3'-nucleotidase: surE.
* dCMP <=> dCDP. ATP + dCMP <=> ADP + dCDP (R01665, EC 2.7.4.25). Catalysed by CMP/dCMP kinase: cmk.
* dCTP => dUTP. dCTP + H2O <=> dUTP + Ammonia (R02325, EC 3.5.4.13). Catalysed by dCTP deaminase: dcd (ACFGVR_02015).
* 3'-UMP => Uridine. 3'-UMP + H2O <=> Uridine + Orthophosphate (R01877, EC 3.1.3.6). Catalysed by 5'/3'-nucleotidase: surE.
* 3'-CMP => Cytidine. 3'-CMP + H2O <=> Cytidine + Orthophosphate (R02370, EC 3.1.3.6). Catalysed by 5'/3'-nucleotidase: surE.
